Target: Sytl2
Organism: Mus musculus (translated from human by orthology)
Identifier: A0A140LHC0

Regulation collected from pathway and interaction resources:
Ar (Androgen receptor) regulates transcription of Sytl2 [HTRIdb; PMID 20610535]
Esr1 (Estrogen receptor) regulates transcription of Sytl2 [ARACNe-GTEx, HTRIdb, PAZAR, ReMap, DoRothEA confidence B; PMID 18414489]
Foxp3 (Forkhead box protein P3) regulates transcription of Sytl2 [HTRIdb; PMID 20554955]
Myc (Myc proto-oncogene protein) regulates transcription of Sytl2 [HTRIdb; PMID 18414489]
Binding partners, no direction known: Ppp1ca [HINT, HPRD, SPIKE; PMID 19389623, 15231748, 16189514]; Rab27a [HINT, HPRD, Lit-BM-17; PMID 11773082, 11980908, 33961781, 12590134]